AGORA2 Escherichia coli ERR2221128: Methionine and cysteine metabolism
Organism: Escherichia coli ERR2221128
19 reactions and 18 genes.

- 5 Methyltetrahydropteroyltri L glutamate + S-Adenosyl-L-homocysteine + H+ <-> S-Adenosyl-L-methionine + Tetrahydropteroyltri L glutamate in the cytosol. Methyltransferase (EC 2.1.1.-), encoded by ERR2221128.contigs.RAST.CDS.1142.
- S-Adenosyl-L-homocysteine + H2O <-> Adenine + S-Ribosyl-L-homocysteine in the cytosol. S-adenosylhomocysteine nucleosidase reversible (EC 3.2.2.9), encoded by ERR2221128.contigs.RAST.CDS.4948 and ERR2221128.contigs.RAST.CDS.4948.
- S-Ribosyl-L-homocysteine -> 4,5-dihydroxy-2,3-pentanedione + L-homocysteine in the cytosol. S-ribosylhomocysteine cleavage enzyme (EC 4.4.1.21), encoded by ERR2221128.contigs.RAST.CDS.355.
- 5-Methyltetrahydrofolate + L-homocysteine <-> H+ + L-methionine + 5,6,7,8-Tetrahydrofolate in the cytosol. 5-MethyltetrahydrofolateL-homocysteine S-methyltransferase (EC 2.1.1.13), encoded by ERR2221128.contigs.RAST.CDS.502.
- ATP + H2O + L-methionine -> S-Adenosyl-L-methionine + phosphate + Diphosphate in the cytosol. Methionine Adenosyltransferase (EC 2.5.1.6), encoded by ERR2221128.contigs.RAST.CDS.1807 or ERR2221128.contigs.RAST.CDS.1808.
- L-Methionine Sulfoxide + Reduced thioredoxin <-> H2O + L-methionine + Oxidized thioredoxin in the cytosol. L-methionine-S-oxide reductase, reversible (EC 1.8.4.13, 1.8.4.14), encoded by ERR2221128.contigs.RAST.CDS.4617.
- O-Acetyl-L-serine + Reduced thioredoxin + thiosulfate(2-) <-> Acetate + L-cysteine + H+ + Sulfite + Oxidized thioredoxin in the cytosol. cysteine synthase (Thiosulfate) (EC 2.5.1.47), encoded by ERR2221128.contigs.RAST.CDS.2926.
- L-cysteine + H2O -> Hydrogen sulfide + Ammonium + Pyruvate in the cytosol. Cysteine Desulfhydrase (EC 4.4.1.1), encoded by ERR2221128.contigs.RAST.CDS.1317.
- O-Acetyl-L-serine + Hydrogen sulfide -> Acetate + L-cysteine + H+ in the cytosol. cysteine synthase (EC 2.5.1.47), encoded by ERR2221128.contigs.RAST.CDS.2926 or ERR2221128.contigs.RAST.CDS.2932.
- O-Acetyl-L-homoserine + L-cysteine -> Acetate + L-cystathionine + H+ in the cytosol. O-Acetyl-L-homoserine succinate-lyase (adding cysteine) (EC 2.5.1.48), encoded by ERR2221128.contigs.RAST.CDS.962.
- L-cystathionine + H2O -> L-homocysteine + Ammonium + Pyruvate in the cytosol. cystathionine b-lyase (EC 4.4.1.8), encoded by ERR2221128.contigs.RAST.CDS.1317.
- 5 Methyltetrahydropteroyltri L glutamate + L-homocysteine -> L-methionine + Tetrahydropteroyltri L glutamate in the cytosol. 5 methyltetrahydropteroyltriglutamate homocysteine S methyltransferase (EC 2.1.1.14), encoded by ERR2221128.contigs.RAST.CDS.1142.
- L-cysteine + O-Succinyl-L-homoserine <-> L-cystathionine + H+ + Succinate in the cytosol. O-succinylhomoserine lyase reversible (EC 4.2.99.9), encoded by ERR2221128.contigs.RAST.CDS.962.
- H2O + O-Succinyl-L-homoserine <-> 2-Oxobutanoate + H+ + Ammonium + Succinate in the cytosol. O-succinylhomoserine lyase (elimination), reversible (EC 4.2.99.9), encoded by ERR2221128.contigs.RAST.CDS.962.
- L-homoserine + Succinyl-CoA -> CoA + O-Succinyl-L-homoserine in the cytosol. homoserine O-succinyltransferase (EC 2.3.1.46), encoded by ERR2221128.contigs.RAST.CDS.496.
- Phosphoadenosine phosphosulfate + Reduced thioredoxin -> 2 H+ + adenosine 3,5-bismonophosphate(4-) + Sulfite + Oxidized thioredoxin in the cytosol. RE3009C, encoded by unknown gene and ERR2221128.contigs.RAST.CDS.648.
- Acetyl-CoA + L-serine -> O-Acetyl-L-serine + CoA in the cytosol. Serine acetyltransferase (EC 2.3.1.30), encoded by ERR2221128.contigs.RAST.CDS.1555.
- 2-keto-4-methylthiobutyrate + L-glutamate -> 2-Oxoglutarate + L-methionine in the cytosol. 2-keto-4-methylthiobutyrate transamination (EC 2.6.1.5, 2.6.1.57), encoded by ERR2221128.contigs.RAST.CDS.3544.
- L-serine -> Ammonium + Pyruvate in the cytosol. L-Serine Ammonia-Lyase Ec:4.3.1.17, encoded by (ERR2221128.contigs.RAST.CDS.692 or ERR2221128.contigs.RAST.CDS.1201 or ERR2221128.contigs.RAST.CDS.3901) and (ERR2221128.contigs.RAST.CDS.1201 or ERR2221128.contigs.RAST.CDS.3901 or ERR2221128.contigs.RAST.CDS.692).

Genes: ERR2221128.contigs.RAST.CDS.1142, ERR2221128.contigs.RAST.CDS.4948, ERR2221128.contigs.RAST.CDS.1317, ERR2221128.contigs.RAST.CDS.2926, ERR2221128.contigs.RAST.CDS.2932, ERR2221128.contigs.RAST.CDS.496, ERR2221128.contigs.RAST.CDS.1807, ERR2221128.contigs.RAST.CDS.1808, ERR2221128.contigs.RAST.CDS.962, ERR2221128.contigs.RAST.CDS.4617, ERR2221128.contigs.RAST.CDS.502, ERR2221128.contigs.RAST.CDS.648, ERR2221128.contigs.RAST.CDS.355, ERR2221128.contigs.RAST.CDS.1555, ERR2221128.contigs.RAST.CDS.3544, ERR2221128.contigs.RAST.CDS.692, ERR2221128.contigs.RAST.CDS.1201, ERR2221128.contigs.RAST.CDS.3901